Organism: Tanticharoenia sakaeratensis NBRC 103193. Proteins placed by automatic annotation (unreviewed entries).

Sub-pathway: dimethylallyl diphosphate from (2E)-4-hydroxy-3-methylbutenyl diphosphate
Step 1 of 1: 4-hydroxy-3-methylbut-2-enyl diphosphate reductase (EC 1.17.7.4). Genes: ispH (Tasa_038_134, A0A0D6MPD0)
  dimethylallyl diphosphate + 2 oxidized [2Fe-2S]-[ferredoxin] + H2O = (2E)-4-hydroxy-3-methylbut-2-enyl diphosphate + 2 reduced [2Fe-2S]-[ferredoxin] + 2 H(+) [RHEA:24825]
  isopentenyl diphosphate + 2 oxidized [2Fe-2S]-[ferredoxin] + H2O = (2E)-4-hydroxy-3-methylbut-2-enyl diphosphate + 2 reduced [2Fe-2S]-[ferredoxin] + 2 H(+) [RHEA:24488]

Pathway: dimethylallyl diphosphate biosynthesis (isoprenoid biosynthesis) in Tanticharoenia sakaeratensis NBRC 103193.
